Organism: Mus musculus (translated from human by orthology)
Evidence: text mining, prediction, high-throughput screens or automatic expansion of pathway diagrams; not curated as such by hand

Text-mined or predicted regulation:
- Aire (Autoimmune regulator) induces transcription of [this gene product] [ExTRI; PMID 18083234]
- Sim2 (Single-minded homolog 2) induces transcription of [this gene product] [ExTRI; PMID 18083234]
- Transcription factors without a cited paper, each regulates transcription of [this gene product]: Bach1 [ReMap, DoRothEA confidence D]; Ctcf, Egr1, Tfap2c [PAZAR, DoRothEA confidence D]; Esr2 [HOCOMOCO, ReMap, DoRothEA confidence C]; Jun [RegNetwork, TRED, DoRothEA confidence D]; Mitf [HOCOMOCO, JASPAR, PAZAR, DoRothEA confidence C]

Target: Cstb
Identifier: Q62426
Protein name: Cystatin-B